Organism: Oryza rufipogon
Source: OrufipogonCyc enzyme list, placed on PMN pathways by enzyme name (computationally predicted pathway/genome database)

Reactions in order:
1. S-methyl-5'-thioadenosine + H2O => 5-(methylsulfanyl)-D-ribose + adenine (EC 3.2.2.9, 3.2.2.16)
   enzyme: 5'-methylthioadenosine nucleosidase, encoded by ORUFI01G08990, ORUFI06G00770, ORUFI06G00790
2. ATP + 5-(methylsulfanyl)-D-ribose => H+ + ADP + S-methyl-5-thio-α-D-ribose 1-phosphate (EC 2.7.1.100)
   enzyme: MTR kinase, encoded by ORUFI04G30700

Genes (4): ORUFI01G08990, ORUFI06G00770, ORUFI06G00790, ORUFI04G30700

The pathway described above is: S-methyl-5'-thioadenosine degradation I

Identifier: PWY-6754
Pathway class: S-methyl-5'-thioadenosine Degradation
Part of: L-methionine salvage cycle I (bacteria and plants); L-methionine salvage cycle II (plants)
Linked pathways: S-methyl-5'-thioadenosine -> spermine biosynthesis -> spermidine biosynthesis I
Evidence in the reference record: experimental
References: PMID 15557090

Summary (from the reference record of this pathway):
General Background S-methyl-5'-thioadenosine (MTA) is a side product in the biosynthesis of several important compounds. An important case is polyamine synthesis, where L-methionine is consumed through the utilization of S-adenosyl-L-methionine (SAM) in a reaction that releases MTA (see the pathway superpathway of polyamine biosynthesis II). MTA is a strong inhibitor of polyamine biosynthesis and transmethylation reactions, and its concentration needs to be tightly regulated. Another example is found in the pathogen Pseudomonas aeruginosa, where MTA is a by product in the synthesis of the autoinducer compounds PAI-1 and PAI-2 (see autoinducer AI-1 biosynthesis). To ensure that the pathways that produce MTA as a byproduct are not blocked, the organism must remove this compound. The most common way of achieving it is through the methionine salvage pathway, in which MTA is recycled through a series of reactions back to AMP and L-methionine. While the methionine salvage pathway is widely conserved, its initial steps, converting MTA to S-methyl-5-thio-α-D-ribose 1-phosphate, differ among microorganisms and plants (such as the bacteria Klebsiella pneumoniae [PMID 8694776] and Bacillus subtilis [PMID 12022921]), protozoans (such as Giardia intestinalis and Plasmodium falciparum [PMID 2854458]) and mammalian cells. The different routes employed by these organisms are described in the different pathways under S-methyl-5'-thioadenosine Degradation. About This Pathway This pathway is found mostly in bacteria and plants. In it MTA is degraded to S-methyl-5-thio-α-D-ribose 1-phosphate (MTRP) in two steps; MTA is initially cleaved to adenine and S-methyl-5-thio-D-ribose (MTR) by 5'-methylthioadenosine nucleosidase, followed by phosphorylation of MTR to MTRP by 5'-methylthioribose kinase.
